# Methane metabolism - Allosphingosinicella flava
KEGG pathway sflv00680
Organism: Allosphingosinicella flava (Prokaryotes > Bacteria > Alphaproteobacteria > Allosphingosinicella)
Genes are placed on KEGG's reference pathway by orthology. The organism may not use every step.
Class: Metabolism > Energy metabolism

Methane is metabolized principally by methanotrophs and methanogens in the global carbon cycle. Methanotrophs consume methane as the only source of carbon, while methanogens produce methane as a metabolic byproduct. Methylotrophs, which are microorganisms that can obtain energy for growth by oxidizing one-carbon compounds, such as methanol and methane, are situated between methanotrophs and methanogens. Methanogens can obtain energy for growth by converting a limited number of substrates to methane under anaerobic conditions. Three types of methanogenic pathways are known: CO2 to methane, methanol to methane, and acetate to methane. Methanogens use 2-mercaptoethanesulfonate (CoM; coenzyme M) as the terminal methyl carrier in methanogenesis and have four enzymes for CoM biosynthesis. Coenzyme B-Coenzyme M heterodisulfide reductase (Hdr), requiring for the final reaction steps of methanogenic pathway, is divided into two types: cytoplasmic HdrABC in most methanogens and membrane-bound HdrED in Methanosarcina species. In methanotrophs and methyltrophs methane is oxidized to form formaldehyde, which is at the diverging point for further oxidation to CO2 for energy source and assimilation for biosynthesis. There are three pathways that convert formaldehyde to C2 or C3 compounds: serine pathway, ribulose monophosphate pathway, and xylulose monophosphate pathway. The first two pathways are found in prokaryotes and the third is found in yeast. As a special case of methylotrophs, various amines can be used as carbon sources in trimethylamine metabolism.

Serine biosynthesis, glycerate-3P => serine (module M00020, complete in this genome)
Step 1: 3-Phospho-D-glycerate => 3-Phosphonooxypyruvate. 3-Phospho-D-glycerate + NAD+ <=> 3-Phosphonooxypyruvate + NADH + H+ (R01513, EC 1.1.1.95). Catalysed by D-3-phosphoglycerate dehydrogenase / 2-oxoglutarate reductase: IC614_10820.
Step 2: 3-Phosphonooxypyruvate => O-Phospho-L-serine. O-Phospho-L-serine + 2-Oxoglutarate <=> 3-Phosphonooxypyruvate + L-Glutamate (R04173, EC 2.6.1.52). Catalysed by phosphoserine aminotransferase: IC614_10830.
Step 3: O-Phospho-L-serine => L-Serine. O-Phospho-L-serine + H2O <=> L-Serine + Orthophosphate (R00582, EC 3.1.3.3). Catalysed by phosphoserine phosphatase: serB (IC614_02705).

Further reactions
Glycine => L-Serine. 5,10-Methylenetetrahydrofolate + Glycine + H2O <=> Tetrahydrofolate + L-Serine (R00945, EC 2.1.2.1). Catalysed by glycine hydroxymethyltransferase: IC614_02235.
2-Phospho-D-glycerate <=> Phosphoenolpyruvate. 2-Phospho-D-glycerate <=> Phosphoenolpyruvate + H2O (R00658, EC 4.2.1.11). Catalysed by enolase 1/2/3: eno (IC614_03890).
Oxaloacetate => (S)-Malate. (S)-Malate + NAD+ <=> Oxaloacetate + NADH + H+ (R00342, EC 1.1.1.37). Catalysed by malate dehydrogenase: mdh (IC614_07185).
Acetate <=> Acetyl-CoA. ATP + Acetate + CoA <=> AMP + Diphosphate + Acetyl-CoA (R00235, EC 6.2.1.1). Catalysed by acetyl-CoA synthetase: acs (IC614_05990).
(2R)-3-Sulfolactate => 3-Sulfopyruvate. (2R)-3-Sulfolactate + NAD+ <=> 3-Sulfopyruvate + NADH + H+ (R07136, EC 1.1.1.37). Catalysed by malate dehydrogenase: mdh.
Glycerone phosphate <=> D-Fructose 1,6-bisphosphate. D-Fructose 1,6-bisphosphate <=> Glycerone phosphate + D-Glyceraldehyde 3-phosphate (R01068, EC 4.1.2.13). Catalysed by fructose-bisphosphate aldolase, class I: IC614_02510.
D-Fructose 1,6-bisphosphate => D-Fructose 6-phosphate. D-Fructose 1,6-bisphosphate + H2O <=> D-Fructose 6-phosphate + Orthophosphate (R00762, EC 3.1.3.11). Catalysed by fructose-1,6-bisphosphatase II / sedoheptulose-1,7-bisphosphatase: glpX (IC614_11525).
D-Fructose 6-phosphate => D-Fructose 1,6-bisphosphate. ATP + D-Fructose 6-phosphate <=> ADP + D-Fructose 1,6-bisphosphate (R00756, EC 2.7.1.11). Catalysed by ATP-dependent phosphofructokinase / diphosphate-dependent phosphofructokinase: IC614_09470.
L-Serine => 5,10-Methylenetetrahydromethanopterin. L-Serine + 5,6,7,8-Tetrahydromethanopterin <=> 5,10-Methylenetetrahydromethanopterin + Glycine + H2O (R09099, EC 2.1.2.1). Catalysed by glycine hydroxymethyltransferase: IC614_02235.
2-Phospho-D-glycerate <=> 3-Phospho-D-glycerate (R01518, EC 5.4.2.11). Catalysed by 2,3-bisphosphoglycerate-dependent phosphoglycerate mutase: gpmA (IC614_10345).
Pyruvate => Phosphoenolpyruvate. ATP + Pyruvate + H2O <=> AMP + Phosphoenolpyruvate + Orthophosphate (R00199, EC 2.7.9.2). Catalysed by pyruvate, water dikinase: ppsA (IC614_11725).
S-(Hydroxymethyl)glutathione => S-Formylglutathione. S-(Hydroxymethyl)glutathione + NAD+ <=> S-Formylglutathione + NADH + H+ (R06983, EC 1.1.1.284). Catalysed by S-(hydroxymethyl)glutathione dehydrogenase / alcohol dehydrogenase: IC614_06040.
S-Formylglutathione => Formate. S-Formylglutathione + H2O <=> Formate + Glutathione (R00527, EC 3.1.2.12). Catalysed by S-formylglutathione hydrolase: fghA (IC614_06030).

Modules complete in this genome
Serine biosynthesis, glycerate-3P => serine (M00020)
